Organism: Kuraishia capsulata CBS 1993. Proteins placed by automatic annotation (unreviewed entries).

Other members. Genes: KUCA_T00003496001 (W6MMV0)

Pathway: selenocysteinyl-tRNA(Sec) biosynthesis (aminoacyl-trna biosynthesis) in Kuraishia capsulata CBS 1993.
